L-serine biosynthesis in Deinococcus koreensis

Class: Amino-acid biosynthesis. Proteins placed by automatic annotation (unreviewed entries).

Sub-pathway: L-serine from 3-phospho-D-glycerate
Step 1 of 3: phosphoglycerate dehydrogenase (EC 1.1.1.95); 2-oxoglutarate reductase (EC 1.1.1.399). Genes: CVO96_16465 (A0A2K3V1S3)
  (2R)-3-phosphoglycerate + NAD(+) = 3-phosphooxypyruvate + NADH + H(+) [RHEA:12641]
  (R)-2-hydroxyglutarate + NAD(+) = 2-oxoglutarate + NADH + H(+) [RHEA:49612]
